Homologous recombination - Pyricularia pennisetigena
KEGG pathway ppei03440
Organism: Pyricularia pennisetigena (Eukaryotes > Fungi > Ascomycetes > Sordariomycetes)
Genes are placed on KEGG's reference pathway by orthology. The organism may not use every step.
Class: Genetic Information Processing > Replication and repair

Homologous recombination (HR) is essential for the accurate repair of DNA double-strand breaks (DSBs), potentially lethal lesions. HR takes place in the late S-G2 phase of the cell cycle and involves the generation of a single-stranded region of DNA, followed by strand invasion, formation of a Holliday junction, DNA synthesis using the intact strand as a template, branch migration and resolution. It is investigated that RecA/Rad51 family proteins play a central role. The breast cancer susceptibility protein Brca2 and the RecQ helicase BLM (Bloom syndrome mutated) are tumor suppressors that maintain genome integrity, at least in part, through HR.

## Interactions and regulation (reference wiring, genes placed by orthology)
PpBr36_00256 [RAD50] binds PpBr36_03100 [MRE11].

## Genes
PpBr36_00256: hypothetical protein [K10866; EC 3.6.-.-]
PpBr36_03100: hypothetical protein [K10865]
PpBr36_00588: hypothetical protein [K04728; EC 2.7.11.1]
PpBr36_03437: hypothetical protein [K10881]
PpBr36_07460: hypothetical protein [K10958]
PpBr36_08460: hypothetical protein [K07466]
PpBr36_01754: hypothetical protein [K10739]
PpBr36_04486: hypothetical protein [K10740]
PpBr36_00403: hypothetical protein [K04482]
PpBr36_10837: uncharacterized protein [K10873]
PpBr36_06686: uncharacterized protein [K10875; EC 5.6.2.-]
PpBr36_01500: hypothetical protein [K02327; EC 2.7.7.7]
PpBr36_07047: hypothetical protein [K02328]
PpBr36_04613: hypothetical protein [K03504]
PpBr36_07224: hypothetical protein [K03505]
PpBr36_05190: hypothetical protein [K10901; EC 5.6.2.4]
PpBr36_00449: hypothetical protein [K03165; EC 5.6.2.1]
PpBr36_00288: hypothetical protein [K08991; EC 3.1.22.-]
PpBr36_07009: hypothetical protein [K10882; EC 3.1.22.-]
